Pathway: Sphingolipid metabolism - Microbulbifer bruguierae
KEGG pathway mbrg00600
Organism: Microbulbifer bruguierae (Prokaryotes > Bacteria > other Gammaproteobacteria > Microbulbifer)
Genes are placed on KEGG's reference pathway by orthology. The organism may not use every step.
Class: Metabolism > Lipid metabolism

[Reactions]
Sulfatide => Galactosylceramide. Sulfatide + H2O <=> Galactosylceramide + Sulfate (R04856, EC 3.1.6.1). Catalysed by arylsulfatase: PVT68_04960, PVT68_05005, PVT68_05010, PVT68_05015, PVT68_05035.
Lactosylceramide => Glucosylceramide. Lactosylceramide + H2O <=> Glucosylceramide + D-Galactose (R03355, EC 3.2.1.23). Catalysed by beta-galactosidase: PVT68_13430.
Gangliotriaosylceramide-II3 sulfate => Lactosylceramide sulfate. Gangliotriaosylceramide-II3 sulfate + H2O <=> Lactosylceramide sulfate + N-Acetyl-D-galactosamine (R12963, EC 3.2.1.52). Catalysed by hexosaminidase: PVT68_15425, PVT68_17310, PVT68_04325.
Globoside => alpha-D-Galactosyl-(1->4)-beta-D-galactosyl-(1->4)-beta-D-glucosyl-(1<->1)-ceramide. alpha-D-Galactosyl-(1->4)-beta-D-galactosyl-(1->4)-beta-D-glucosyl-(1<->1)-ceramide + N-Acetyl-D-galactosamine <=> Globoside + H2O (R04184, EC 3.2.1.52). Catalysed by hexosaminidase: PVT68_15425, PVT68_17310, PVT68_04325.
N-Acetyl-D-galactosaminyl-(N-acetylneuraminyl)-D-galactosyl-D-glucosylceramide => GM3. N-Acetyl-D-galactosaminyl-(N-acetylneuraminyl)-D-galactosyl-D-glucosylceramide + H2O <=> GM3 + N-Acetyl-D-galactosamine (R04586, EC 3.2.1.52). Catalysed by hexosaminidase: PVT68_15425, PVT68_17310, PVT68_04325.
GA2 => Lactosylceramide. GA2 + H2O <=> Lactosylceramide + N-Acetyl-D-galactosamine (R03492, EC 3.2.1.52). Catalysed by hexosaminidase: PVT68_15425, PVT68_17310, PVT68_04325.
